Organism: Eutrema salsugineum
Source: EsalsugineumCyc enzyme list, placed on PMN pathways by enzyme name (computationally predicted pathway/genome database)

Steps:
1. UDP-α-D-glucose + H2O + 2 NAD+ => UDP-α-D-glucuronate + 2 NADH + 3 H+ (EC 1.1.1.22)
   enzyme: UDP-glucose 6-dehydrogenase, encoded by THHALV10027800M.G, THHALV10013414M.G, THHALV10004110M.G, THHALV10010007M.G
2. UDP-α-D-glucuronate + H+ => UDP-α-D-xylose + CO2 (EC 4.1.1.35)
   enzyme: UDP-xylose synthase, encoded by THHALV10016776M.G, THHALV10007880M.G, THHALV10007937M.G, THHALV10002602M.G, THHALV10025153M.G, THHALV10005973M.G, THHALV10014020M.G, THHALV10006498M.G, THHALV10001451M.G, THHALV10016891M.G, THHALV10010296M.G

Genes (15): THHALV10027800M.G, THHALV10013414M.G, THHALV10004110M.G, THHALV10010007M.G, THHALV10016776M.G, THHALV10007880M.G, THHALV10007937M.G, THHALV10002602M.G, THHALV10025153M.G, THHALV10005973M.G, THHALV10014020M.G, THHALV10006498M.G, THHALV10001451M.G, THHALV10016891M.G, THHALV10010296M.G

This is the pathway UDP-α-D-xylose biosynthesis

Identifier: PWY-4821
Synonyms: UDP-xylose biosynthesis; UDP-D-xylose biosynthesis
Pathway class: UDP-sugar Biosynthesis
Part of: UDP-sugars interconversion
Sub-pathways: UDP-α-D-glucuronate biosynthesis (from UDP-glucose)
Linked pathways: UDP-α-D-glucose -> UDP-α-D-glucose biosynthesis I
Evidence in the reference record: computational

Summary (from the reference record of this pathway):
General Information: UDP-xylose (UDP-Xyl) is a nucleotide sugar involved in the synthesis of diverse plant cell wall hemicellulose (xyloglucan, xylan) and minor plant metabolites. Moreover, UDP-Xyl is required for the synthesis of glycoproteins, animal proteoglycans and fungal polysaccharides (for review see [PMID 12481102]). This Pathway in Plants: In plants, the biosynthesis of UDP-Xyl occurs both in the cytosol and in membrane-bound compartments. The major biosynthesis route occurs through the conversion of UDP-glucose (UDP-Glc). This conversion involves two enzymatic steps: the oxidation of UDP-Glc to UDP-glucuronate (UDP-GlcA) by a UDP-Glc dehydrogenase and the subsequent decarboxylation to UDP-Xyl by a UDP-GlcA decarboxylase. Regulation of these enzymes is important in understanding the partitioning of carbon into hemicellulose away from starch, sucrose and cellulose, which are irreversible processes. Biochemical evidence suggests that the timing of expression of UDP-Glc dehydrogenase and to some extent that of UDP-GlcA decarboxylase may control the flux of carbon into hemicellulose in vascular differentiating tissues. Key Notes on the Enzymes: In plants, two different types of UDP-Glc dehydrogenases have been identified so far: the first type, exemplified by the UDP-Glc dehydrogenase isolated from soybean nodules [PMID 8938413], has a unique catalytic activity towards UDP-Glc (EC 1.1.1.22); the second type exemplified by the mammalian-like tobacco dehydrogenase [PMID 15821883] has dual dehydrogenase activities towards UDP-Glc (EC 1.1.1.22) and ethanol (EC 1.1.1.1). Similarly, biochemical analysis of UDP-glucuronate decarboxylases suggests that this enzyme may come in different forms [PMID 15821883].
